Tetrahydrofolate interconversion in Pelagibacterium halotolerans B2

Class: One-carbon metabolism. Proteins placed by automatic annotation (unreviewed entries).

Member: glycine hydroxymethyltransferase (EC 2.1.2.1); D-alanine 2-hydroxymethyltransferase (EC 2.1.2.7). Genes: glyA (KKY_1123, G4R641)
  (6R)-5,10-methylene-5,6,7,8-tetrahydrofolate + glycine + H2O = (6S)-5,6,7,8-tetrahydrofolate + L-serine [RHEA:15481]
  (6R)-5,10-methylene-5,6,7,8-tetrahydrofolate + D-alanine + H2O = 2-methylserine + (6S)-5,6,7,8-tetrahydrofolate [RHEA:10064]
Member: methylenetetrahydrofolate reductase (NADH) (EC 1.5.1.54); methylenetetrahydrofolate reductase [NAD(P)H] (EC 1.5.1.20). Genes: KKY_2011 (G4RG07)
  (6S)-5-methyl-5,6,7,8-tetrahydrofolate + NAD(+) = (6R)-5,10-methylene-5,6,7,8-tetrahydrofolate + NADH + H(+) [RHEA:19821]
Member: methenyltetrahydrofolate cyclohydrolase (EC 3.5.4.9); methylenetetrahydrofolate dehydrogenase (NADP(+)) (EC 1.5.1.5). Genes: folD (KKY_2295, G4R7K3)
  (6R)-5,10-methenyltetrahydrofolate + H2O = (6R)-10-formyltetrahydrofolate + H(+) [RHEA:23700]
  (6R)-5,10-methylene-5,6,7,8-tetrahydrofolate + NADP(+) = (6R)-5,10-methenyltetrahydrofolate + NADPH [RHEA:22812]
